Protoporphyrin-IX biosynthesis in Streptomyces arboris

Class: Porphyrin-containing compound metabolism. Proteins placed by automatic annotation (unreviewed entries).

Sub-pathway: 5-aminolevulinate from L-glutamyl-tRNA(Glu)
Step 1 of 2: glutamyl-tRNA reductase (EC 1.2.1.70). Genes: hemA (F5983_35655, A0A5N5EB66)
  (S)-4-amino-5-oxopentanoate + tRNA(Glu) + NADP(+) = L-glutamyl-tRNA(Glu) + NADPH + H(+) [RHEA:12344]
Step 2 of 2: glutamate-1-semialdehyde 2,1-aminomutase (EC 5.4.3.8). Genes: hemL (F5983_28430, A0A5N5EEF4)
  (S)-4-amino-5-oxopentanoate = 5-aminolevulinate [RHEA:14265]

Sub-pathway: coproporphyrinogen-III from 5-aminolevulinate
Step 1 of 4: porphobilinogen synthase (EC 4.2.1.24). Genes: hemB (F5983_35640, A0A5N5EBN2)
  2 5-aminolevulinate = porphobilinogen + 2 H2O + H(+) [RHEA:24064]
Step 4 of 4: uroporphyrinogen decarboxylase (EC 4.1.1.37). Genes: hemE (F5983_24540, A0A5N5EMI7)
  uroporphyrinogen III + 4 H(+) = coproporphyrinogen III + 4 CO2 [RHEA:19865]
